Molybdopterin biosynthesis in Hafnia paralvei

Class: Cofactor biosynthesis. Proteins placed by automatic annotation (unreviewed entries).

Member: molybdopterin synthase (EC 2.8.1.12). Genes: moaE (CJD50_05960, A0A2A2MEM9)
  2 [molybdopterin-synthase sulfur-carrier protein]-C-terminal-Gly-aminoethanethioate + cyclic pyranopterin phosphate + H2O = molybdopterin + 2 [molybdopterin-synthase sulfur-carrier protein]-C-terminal Gly-Gly + 2 H(+) [RHEA:26333]
Member: molybdopterin adenylyltransferase (EC 2.7.7.75). Genes: CJD50_10860 (A0A2A2MDC7)
  molybdopterin + ATP + H(+) = adenylyl-molybdopterin + diphosphate [RHEA:31331]
Member: molybdopterin molybdotransferase (EC 2.10.1.1). Genes: CJD50_02235 (A0A2A2MH66)
  adenylyl-molybdopterin + molybdate = Mo-molybdopterin + AMP + H(+) [RHEA:35047]
Member: GTP 3',8-cyclase (EC 4.1.99.22). Genes: moaA (CJD50_05945, A0A2A2ME14)
  GTP + AH2 + S-adenosyl-L-methionine = (8S)-3',8-cyclo-7,8-dihydroguanosine 5'-triphosphate + 5'-deoxyadenosine + L-methionine + A + H(+) [RHEA:49576]
Member: cyclic pyranopterin monophosphate synthase (EC 4.6.1.17). Genes: moaC (CJD50_05950, A0A2A2MDX9)
  (8S)-3',8-cyclo-7,8-dihydroguanosine 5'-triphosphate = cyclic pyranopterin phosphate + diphosphate [RHEA:49580]
Other members. Genes: moaD (CJD50_05955, A0A2A2MEE4)
